Protoheme biosynthesis in Actinocatenispora thailandica

Class: Porphyrin-containing compound metabolism. Proteins placed by automatic annotation (unreviewed entries).

Member: coproporphyrinogen III oxidase (coproporphyrin-forming) (EC 1.3.3.15). Genes: hemY (Athai_34430, A0A7R7DQC4)
  coproporphyrinogen III + 3 O2 = coproporphyrin III + 3 H2O2 [RHEA:43436]
Member: coproporphyrin ferrochelatase (EC 4.99.1.9). Genes: hemH (Athai_33140, A0A7R7HXJ7)
  Fe-coproporphyrin III + 2 H(+) = coproporphyrin III + Fe(2+) [RHEA:49572]
